Inositol phosphate metabolism - Pseudomonas graminis
KEGG pathway pgg00562
Organism: Pseudomonas graminis (Prokaryotes > Bacteria > other Gammaproteobacteria > Pseudomonas)
Derived from the reference map by orthology, which does not show that the pathway is active here.
Class: Metabolism > Carbohydrate metabolism

[Reactions]
* 1D-myo-Inositol 3-phosphate => myo-Inositol. 1D-myo-Inositol 3-phosphate + H2O <=> myo-Inositol + Orthophosphate (R01187, EC 3.1.3.25). Catalysed by myo-inositol-1(or 4)-monophosphatase: FX982_02446.
* Inositol 1-phosphate => myo-Inositol. Inositol 1-phosphate + H2O <=> myo-Inositol + Orthophosphate (R01185, EC 3.1.3.25). Catalysed by myo-inositol-1(or 4)-monophosphatase: FX982_02446.
* myo-Inositol <=> 2,4,6/3,5-Pentahydroxycyclohexanone. myo-Inositol + NAD+ <=> 2,4,6/3,5-Pentahydroxycyclohexanone + NADH + H+ (R01183, EC 1.1.1.18). Catalysed by myo-inositol 2-dehydrogenase / D-chiro-inositol 1-dehydrogenase: FX982_03705.
* 2,4,6/3,5-Pentahydroxycyclohexanone <=> 3D-3,5/4-Trihydroxycyclohexane-1,2-dione. 2,4,6/3,5-Pentahydroxycyclohexanone <=> 3D-3,5/4-Trihydroxycyclohexane-1,2-dione + H2O (R02782, EC 4.2.1.44). Catalysed by inosose dehydratase: FX982_02931.
* 3D-3,5/4-Trihydroxycyclohexane-1,2-dione => 5-Deoxy-D-glucuronate. 3D-3,5/4-Trihydroxycyclohexane-1,2-dione + H2O <=> 5-Deoxy-D-glucuronate (R08603, EC 3.7.1.22). Catalysed by 3D-(3,5/4)-trihydroxycyclohexane-1,2-dione acylhydrolase (decyclizing): FX982_02934.
* 5-Deoxy-D-glucuronate <=> 2-Deoxy-5-keto-D-gluconic acid (R08503, EC 5.3.1.30). Catalysed by 5-deoxy-glucuronate isomerase: FX982_02932.
* 2-Deoxy-5-keto-D-gluconic acid => 2-Deoxy-5-keto-D-gluconic acid 6-phosphate. 2-Deoxy-5-keto-D-gluconic acid + ATP <=> 2-Deoxy-5-keto-D-gluconic acid 6-phosphate + ADP (R05661, EC 2.7.1.92). Catalysed by 5-dehydro-2-deoxygluconokinase: FX982_02930.
* 3-Oxopropanoate => Acetyl-CoA. 3-Oxopropanoate + CoA + NAD+ <=> Acetyl-CoA + CO2 + NADH + H+ (R00705, EC 1.2.1.18, 1.2.1.27). Catalysed by malonate-semialdehyde dehydrogenase (acetylating) / methylmalonate-semialdehyde dehydrogenase: FX982_02315, FX982_02330, FX982_02933.
* 3-Oxopropanoate => Acetyl-CoA. 3-Oxopropanoate + CoA + NADP+ <=> Acetyl-CoA + CO2 + NADPH + H+ (R00706, EC 1.2.1.18). Catalysed by malonate-semialdehyde dehydrogenase (acetylating) / methylmalonate-semialdehyde dehydrogenase: FX982_02315, FX982_02330, FX982_02933.
* Glycerone phosphate => D-Glyceraldehyde 3-phosphate. D-Glyceraldehyde 3-phosphate <=> Glycerone phosphate (R01015, EC 5.3.1.1). Catalysed by triosephosphate isomerase (TIM): FX982_02237.
* myo-Inositol 4-phosphate => myo-Inositol. myo-Inositol 4-phosphate + H2O <=> myo-Inositol + Orthophosphate (R01186, EC 3.1.3.25). Catalysed by myo-inositol-1(or 4)-monophosphatase: FX982_02446.
* 1D-chiro-Inositol <=> 1-Keto-D-chiro-inositol. 1D-chiro-Inositol + NAD+ <=> 1-Keto-D-chiro-inositol + NADH + H+ (R09951, EC 1.1.1.369). Catalysed by myo-inositol 2-dehydrogenase / D-chiro-inositol 1-dehydrogenase: FX982_03705.
